Organism: Micromonospora auratinigra. Proteins placed by automatic annotation (unreviewed entries).

Sub-pathway: 1-deoxy-D-xylulose 5-phosphate from D-glyceraldehyde 3-phosphate and pyruvate
Step 1 of 1: 1-deoxy-D-xylulose-5-phosphate synthase (EC 2.2.1.7). Genes: dxs (GA0070611_6226, A0A1A9AC13)
  D-glyceraldehyde 3-phosphate + pyruvate + H(+) = 1-deoxy-D-xylulose 5-phosphate + CO2 [RHEA:12605]

Pathway: 1-deoxy-D-xylulose 5-phosphate biosynthesis (metabolic intermediate biosynthesis) in Micromonospora auratinigra.
